# Carubv10015926m.g targets

Organism: Capsella rubella
Source: PlantRegMap
Method: promoter motif matches that lie in conserved elements or pass the FunTFBS conservation filter

Targets with a functional binding site (FunTFBS) (13):
Carubv10000277m.g, Carubv10000533m.g, Carubv10004605m.g, Carubv10006670m.g, Carubv10010257m.g, Carubv10010767m.g, Carubv10012810m.g, Carubv10014410m.g, Carubv10018079m.g, Carubv10018336m.g, Carubv10018562m.g, Carubv10019304m.g, Carubv10026844m.g

Targets with a motif in a conserved element (28):
Carubv10025918m.g, Carubv10008614m.g, Carubv10017657m.g, Carubv10019821m.g, Carubv10008532m.g, Carubv10027198m.g, Carubv10023868m.g, Carubv10019247m.g, Carubv10027753m.g, Carubv10021056m.g, Carubv10012233m.g, Carubv10010196m.g, Carubv10008205m.g, Carubv10004117m.g, Carubv10026269m.g, Carubv10022606m.g, Carubv10011440m.g, Carubv10011671m.g, Carubv10022076m.g, Carubv10010690m.g, Carubv10024392m.g, Carubv10013076m.g, Carubv10007390m.g, Carubv10017788m.g, Carubv10013356m.g,
Carubv10010285m.g, Carubv10016300m.g, Carubv10025874m.g
